Selenocysteinyl-tRNA(Sec) biosynthesis in Mycoplasma tullyi

Class: Aminoacyl-tRNA biosynthesis. Proteins placed by automatic annotation (unreviewed entries).

Sub-pathway: L-seryl-tRNA(Sec) from L-serine and tRNA(Sec)
Step 1 of 1: serine--tRNA ligase (EC 6.1.1.11). Genes: serS (H3143_03435, A0A7D7UA65)
  tRNA(Ser) + L-serine + ATP = L-seryl-tRNA(Ser) + AMP + diphosphate + H(+) [RHEA:12292]
  tRNA(Sec) + L-serine + ATP = L-seryl-tRNA(Sec) + AMP + diphosphate + H(+) [RHEA:42580]
